# FBXO11
Organism: Homo sapiens

Predicted complexes listed under this subunit:
- FBXO11, SCML4 [hu.MAP, hu.MAP2]
- MBL2, FBXO11, SCML4, LBHD1 [hu.MAP3]